One subsystem of Minicystis-rosea (paromita98/RECONSTRUCTION-OF-GENOME-SCALE-METABOLIC-MODEL), a genome-scale metabolic model of Minicystis rosea: 7 reactions and 1 gene.

- 2-Oxoglutarate + L-Aspartate <-> L-Glutamate + Oxaloacetate in the cytosol. L-Aspartate:2-oxoglutarate aminotransferase (EC 2.6.1.1), encoded by NZ_CP016211_1_1309306_1310451.
- 2-Oxoglutarate + L-Phenylalanine <-> L-Glutamate + Phenylpyruvate in the cytosol. L-Phenylalanine:2-oxoglutarate aminotransferase (EC 2.6.1.1, 2.6.1.57, 2.6.1.27), encoded by NZ_CP016211_1_1309306_1310451.
- 2-Oxoglutarate + L-Tyrosine <-> L-Glutamate + p-hydroxyphenylpyruvate in the cytosol. L-Tyrosine:2-oxoglutarate aminotransferase (EC 2.6.1.1), encoded by NZ_CP016211_1_1309306_1310451.
- 2-Oxoglutarate + L-Cysteine <-> L-Glutamate + Mercaptopyruvate in the cytosol. L-Cysteine:2-oxoglutarate aminotransferase (EC 2.6.1.1), encoded by NZ_CP016211_1_1309306_1310451.
- 2-Oxoglutarate + L-Cysteate <-> L-Glutamate + 3-Sulfopyruvate in the cytosol. L-Cysteate:2-oxoglutarate aminotransferase (EC 2.6.1.1), encoded by NZ_CP016211_1_1309306_1310451.
- 2-Oxoglutarate + 3-Sulfinoalanine <-> L-Glutamate + 3-Sulfinopyruvate in the cytosol. 3-Sulfino-L-alanine:2-oxoglutarate aminotransferase (EC 2.6.1.1), encoded by NZ_CP016211_1_1309306_1310451.
- 2-Oxoglutarate + (2S,4R)-2-amino-4-hydroxypentanedioate <-> L-Glutamate + (2R)-2-hydroxy-4-oxopentanedioate in the cytosol. L-erythro-4-Hydroxyglutamate:2-oxoglutarate aminotransferase (EC 2.6.1.1), encoded by NZ_CP016211_1_1309306_1310451.

Subsystem: L-aspartate biosynthesis